Lycopene catabolism

Organism: Avena sativa
Source: Plant Reactome R-ASA-9609352; GO: lycopene catabolic process (GO:1901176)

Inferred computationally, by protein orthology, from the curated rice pathway; names of forms and residue numbers follow that pathway's proteins.

Parent pathway: Secondary metabolism

Steps (the source gives no order):

1. 4,8,13-trimethylhexadeca-heptaenedial biosynthesis from lycopene
Inputs: trans-lycopene + O2
Outputs: pseudoionone + 4,8,13-trimethylhexadeca-heptaenedial
Takes place in: plastid stroma
Where:
  trans-lycopene = lycopene

2. 4,9,13-trimethyltetradeca-2,4,6,8,10,12-hexaene-1,14-dial biosynthesis from lycopene
Inputs: trans-lycopene + O2
Outputs: pseudoionone + 4,9,13-trimethyltetradeca-2,4,6,8,10,12-hexaene-1,14-dial
Takes place in: plastid stroma

3. 4,9-dimethyldodeca-2,4,6,8,10-pentaene-1,12-dial biosynthesis from lycopene
Inputs: trans-lycopene + O2
Outputs: pseudoionone + 4,9-dimethyldodeca-2,4,6,8,10-pentaene-1,12-dial
Takes place in: plastid stroma
Enzyme or catalyst: Homologues of CCD1 [cytosol], carotenoid dioxygenase activity
Where:
  4,9-dimethyldodeca-2,4,6,8,10-pentaene-1,12-dial = 4,9-dimethyldodeca-2,4,6,8,10-pentaenedial
  Homologues of CCD1 = any of AVESA.00001b.r3.5Cg0003354, AVESA.00001b.r3.Ung0000480, AVESA.00001b.r3.4Dg0000858, AVESA.00001b.r3.4Ag0000509, AVESA.00001b.r3.1Ag0000006, AVESA.00001b.r3.7Dg0003657

Genes (6): AVESA.00001b.r3.1Ag0000006, AVESA.00001b.r3.4Ag0000509, AVESA.00001b.r3.4Dg0000858, AVESA.00001b.r3.5Cg0003354, AVESA.00001b.r3.7Dg0003657, AVESA.00001b.r3.Ung0000480